Selenocysteinyl-tRNA(Sec) biosynthesis in Bacillus benzoevorans

Class: Aminoacyl-tRNA biosynthesis. Proteins placed by automatic annotation (unreviewed entries).

Sub-pathway: L-seryl-tRNA(Sec) from L-serine and tRNA(Sec)
Step 1 of 1: serine--tRNA ligase (EC 6.1.1.11). Genes: serS (HNR53_004680, A0A7X0LXN3)
  tRNA(Ser) + L-serine + ATP = L-seryl-tRNA(Ser) + AMP + diphosphate + H(+) [RHEA:12292]
  tRNA(Sec) + L-serine + ATP = L-seryl-tRNA(Sec) + AMP + diphosphate + H(+) [RHEA:42580]

Sub-pathway: selenocysteinyl-tRNA(Sec) from L-seryl-tRNA(Sec) (bacterial route)
Step 1 of 1: L-seryl-tRNA(Sec) selenium transferase (EC 2.9.1.1). Genes: selA (HNR53_002195, A0A7X0HRT8)
  L-seryl-tRNA(Sec) + selenophosphate + H(+) = L-selenocysteinyl-tRNA(Sec) + phosphate [RHEA:22728]
